DUMP biosynthesis in Nannocystis exedens

Class: Pyrimidine metabolism. Proteins placed by automatic annotation (unreviewed entries).

Sub-pathway: dUMP from dCTP (dUTP route)
Step 1 of 2: dCTP deaminase (EC 3.5.4.13). Genes: dcd (SAMN02745121_04963, A0A1I2C3R4)
  dCTP + H2O + H(+) = dUTP + NH4(+) [RHEA:22680]
Step 2 of 2: dUTP diphosphatase (EC 3.6.1.23). Genes: dut (SAMN02745121_02112, A0A1I1W6C2)
  dUTP + H2O = dUMP + diphosphate + H(+) [RHEA:10248]
